A KEGG organism pathway
Organism: Ylistrum balloti (Ballot's saucer scallop) (Eukaryotes > Animals > other Protostomes > Mollusks)
The steps and any description are KEGG's general ones. This genome's genes are matched to them by orthology.
Only part of this genome's gene assignments is listed here.

Reaction sequence 1:
Step 1: Uracil <=> 5,6-Dihydrouracil. 5,6-Dihydrouracil + NADP+ <=> Uracil + NADPH + H+ (R00978, EC 1.3.1.2). Catalysed by dihydropyrimidine dehydrogenase (NADP+): 132545637.
Step 2: 5,6-Dihydrouracil <=> 3-Ureidopropionate. 5,6-Dihydrouracil + H2O <=> 3-Ureidopropionate (R02269, EC 3.5.2.2). Catalysed by dihydropyrimidinase: 132552229.
Step 3: 3-Ureidopropionate <=> beta-Alanine. 3-Ureidopropionate + H2O <=> beta-Alanine + CO2 + Ammonia (R00905, EC 3.5.1.6). Catalysed by beta-ureidopropionase: 132544930.
Step 4: New starting compound: Thymine => (R)-5,6-Dihydrothymine. (R)-5,6-Dihydrothymine + NADP+ <=> Thymine + NADPH + H+ (R01415, EC 1.3.1.2). Catalysed by dihydropyrimidine dehydrogenase (NADP+): 132545637.
Step 5: (R)-5,6-Dihydrothymine => (R)-3-Ureidoisobutyrate. (R)-5,6-Dihydrothymine + H2O <=> (R)-3-Ureidoisobutyrate (R03055, EC 3.5.2.2). Catalysed by dihydropyrimidinase: 132552229.
Step 6: (R)-3-Ureidoisobutyrate => (R)-3-Amino-2-methylpropanoate. (R)-3-Ureidoisobutyrate + H2O <=> (R)-3-Amino-2-methylpropanoate + CO2 + Ammonia (R04666, EC 3.5.1.6). Catalysed by beta-ureidopropionase: 132544930.

Reaction sequence 2 (genes listed for only part of it):
Step 1: Propanoyl-CoA <=> Propenoyl-CoA. Electron-transferring flavoprotein + Propanoyl-CoA <=> Reduced electron-transferring flavoprotein + Propenoyl-CoA (R04432, EC 1.3.8.1). Catalysed by butyryl-CoA dehydrogenase: 132545070.
Step 2: Propenoyl-CoA <=> 3-Hydroxypropionyl-CoA. 3-Hydroxypropionyl-CoA <=> Propenoyl-CoA + H2O (R03045, EC 4.2.1.17). Catalysed by enoyl-CoA hydratase: 132548728; enoyl-CoA hydratase / 3-hydroxyacyl-CoA dehydrogenase / 3,2-trans-enoyl-CoA isomerase: 132553631; enoyl-CoA hydratase / long-chain 3-hydroxyacyl-CoA dehydrogenase: 132543233.
Step 3: 3-Hydroxypropionyl-CoA <=> 3-Hydroxypropanoate. 3-Hydroxypropanoate + CoA <=> 3-Hydroxypropionyl-CoA + H2O (R03158, EC 3.1.2.4). Catalysed by 3-hydroxyisobutyryl-CoA hydrolase: 132555595.
Step 4: 3-Hydroxypropanoate <=> 3-Oxopropanoate. Reaction R01608.
Step 5: 3-Oxopropanoate => Acetyl-CoA. 3-Oxopropanoate + CoA + NAD+ <=> Acetyl-CoA + CO2 + NADH + H+ (R00705, EC 1.2.1.18, 1.2.1.27). Catalysed by malonate-semialdehyde dehydrogenase (acetylating) / methylmalonate-semialdehyde dehydrogenase: 132560932. Alternatively: 3-Oxopropanoate + CoA + NADP+ <=> Acetyl-CoA + CO2 + NADPH + H+ (R00706, EC 1.2.1.18). Catalysed by malonate-semialdehyde dehydrogenase (acetylating) / methylmalonate-semialdehyde dehydrogenase: 132560932.

Further reactions:
beta-Alanine <=> 3-Oxopropanoate. beta-Alanine + 2-Oxoglutarate <=> 3-Oxopropanoate + L-Glutamate (R00908, EC 2.6.1.19). Catalysed by 4-aminobutyrate aminotransferase / (S)-3-amino-2-methylpropionate transaminase: 132543974.
beta-Alanine <=> beta-Alanyl-L-lysine. ATP + L-Lysine + beta-Alanine <=> ADP + Orthophosphate + beta-Alanyl-L-lysine (R00910, EC 6.3.2.11). Catalysed by carnosine synthase: 132564320.
beta-Alanine => beta-Alanyl-L-arginine. ATP + L-Arginine + beta-Alanine <=> ADP + Orthophosphate + beta-Alanyl-L-arginine (R00912, EC 6.3.2.11). Catalysed by carnosine synthase: 132564320.
beta-Alanine => Carnosine. ATP + L-Histidine + beta-Alanine <=> ADP + Orthophosphate + Carnosine (R01164, EC 6.3.2.11). Catalysed by carnosine synthase: 132564320.
Carnosine => beta-Alanine + L-Histidine. Carnosine + H2O <=> beta-Alanine + L-Histidine (R01166, EC 3.4.13.18). Catalysed by cytosolic nonspecific dipeptidase: 132548949.
beta-Alanine => beta-Alanyl-N(pi)-methyl-L-histidine. ATP + N(pi)-Methyl-L-histidine + beta-Alanine <=> ADP + Orthophosphate + beta-Alanyl-N(pi)-methyl-L-histidine (R03286, EC 6.3.2.11). Catalysed by carnosine synthase: 132564320.
L-Aspartate => beta-Alanine. L-Aspartate <=> beta-Alanine + CO2 (R00489, EC 4.1.1.15). Catalysed by glutamate decarboxylase: 132564535.
Malonyl-CoA => Acetyl-CoA. Malonyl-CoA <=> Acetyl-CoA + CO2 (R00233, EC 4.1.1.9). Catalysed by malonyl-CoA decarboxylase: 132547661.
Spermine => Spermidine + 3-Aminopropanal. Spermine + Oxygen + H2O <=> Spermidine + 3-Aminopropanal + Hydrogen peroxide (R09076, EC 1.5.3.16, 1.5.3.17). Catalysed by spermine oxidase: 132558190; polyamine oxidase: 132548334.
3-Aminopropanal => beta-Alanine. 3-Aminopropanal + NAD+ + H2O <=> beta-Alanine + NADH + H+ (R00904, EC 1.2.1.3). Catalysed by aldehyde dehydrogenase (NAD+): 132545794; aldehyde dehydrogenase family 7 member A1: 132557920.
4-Aminobutyraldehyde => 4-Aminobutanoate. 4-Aminobutyraldehyde + NAD+ + H2O <=> 4-Aminobutanoate + NADH + H+ (R02549, EC 1.2.1.3). Catalysed by aldehyde dehydrogenase (NAD+): 132545794; aldehyde dehydrogenase family 7 member A1: 132557920.
1,3-Diaminopropane => 3-Aminopropanal. 1,3-Diaminopropane + Oxygen + H2O <=> 3-Aminopropanal + Ammonia + Hydrogen peroxide (R03139, EC 1.4.3.21). Catalysed by primary-amine oxidase: 132547963.
Spermidine => 3-Aminopropanal. Spermidine + Oxygen + H2O <=> Putrescine + 3-Aminopropanal + Hydrogen peroxide (R09077, EC 1.5.3.17). Catalysed by polyamine oxidase: 132548334.

Name of this pathway: beta-Alanine metabolism - Ylistrum balloti (Ballot's saucer scallop)
KEGG pathway yba00410
Class: Metabolism > Metabolism of other amino acids

Modules complete in this genome:
Pyrimidine degradation, uracil => beta-alanine, thymine => 3-aminoisobutanoate (M00046)
